# Cell division > meiotic recombination > meiotic crossover

Organism: Solanum lycopersicum
Source: MapMan bin assignment (MapMan store resource 539)

Cell division > meiotic recombination > meiotic crossover > class I interference-sensitive crossover pathway (18):
LOC101254834, LOC101258812, LOC101260456, LOC101260831, LOC101261853, LOC101262493, LOC101263042, LOC101263336, LOC101266605, MLH1, Solyc01g060080, Solyc01g060090, Solyc02g086580, Solyc04g074120, Solyc09g005140, Solyc10g018530, Solyc12g076350, Solyc12g099320

Cell division > meiotic recombination > meiotic crossover > class II interference-insensitive crossover pathway (8):
LOC101244477, LOC101248457, LOC101251522, LOC101261911, LOC101264254, Solyc01g068340, Solyc01g068350, Solyc09g098370

Cell division > meiotic recombination > meiotic crossover > RTR Holliday junction dissolution complex (4):
- LOC101256656 (recQ-mediated genome instability protein 1-like)
- LOC101258067 (recQ-mediated genome instability protein 1-like)
- LOC101260976 (ATP-dependent DNA helicase Q-like 4A)
- LOC101268839 (uncharacterized LOC101268839)

Cell division > meiotic recombination > meiotic crossover > FANCM-MHF DNA remodeling complex (3):
- LOC101252378 (protein MHF2 homolog)
- Solyc07g054400
- Solyc11g020760

Cell division > meiotic recombination > meiotic crossover > FIGL1-FLIP meiotic crossover regulator complex (2):
LOC101262887 LOC101267650

Identifier: 13.3.5
Parent bin: Cell division > meiotic recombination
Child terms with annotated genes: Cell division > meiotic recombination > meiotic crossover > class I interference-sensitive crossover pathway (18); Cell division > meiotic recombination > meiotic crossover > class II interference-insensitive crossover pathway (8); Cell division > meiotic recombination > meiotic crossover > RTR Holliday junction dissolution complex (4); Cell division > meiotic recombination > meiotic crossover > FANCM-MHF DNA remodeling complex (3); Cell division > meiotic recombination > meiotic crossover > FIGL1-FLIP meiotic crossover regulator complex (2)
